A KEGG organism pathway
Organism: Saccharothrix syringae (Prokaryotes > Bacteria > Actinomycetota > Saccharothrix)
Derived from the reference map by orthology, which does not show that the pathway is active here.

Reactions:
  (6Z,9Z,12Z,15Z,18Z,21Z)-Tetracosahexaenoyl-CoA => (2E,6Z,9Z,12Z,15Z,18Z,21Z)-Tetracosaheptaenoyl-CoA. (6Z,9Z,12Z,15Z,18Z,21Z)-Tetracosahexaenoyl-CoA + Oxygen <=> (2E,6Z,9Z,12Z,15Z,18Z,21Z)-Tetracosaheptaenoyl-CoA + Hydrogen peroxide (R07934, EC 1.3.3.6). Catalysed by acyl-CoA oxidase: EKG83_34790.
  (6Z,9Z,12Z,15Z,18Z)-Tetracosapentaenoyl-CoA => (2E,6Z,9Z,12Z,15Z,18Z)-Tetracosahexaenoyl-CoA. (6Z,9Z,12Z,15Z,18Z)-Tetracosapentaenoyl-CoA + Oxygen <=> (2E,6Z,9Z,12Z,15Z,18Z)-Tetracosahexaenoyl-CoA + Hydrogen peroxide (R07950, EC 1.3.3.6). Catalysed by acyl-CoA oxidase: EKG83_34790.
  Palmitoyl-CoA => Hexadecanoic acid. Palmitoyl-CoA + H2O <=> CoA + Hexadecanoic acid (R01274, EC 3.1.2.20). Catalysed by acyl-CoA thioesterase II: tesB (EKG83_38340).
  Stearoyl-CoA => Oleoyl-CoA. Stearoyl-CoA + 2 Ferrocytochrome b5 + Oxygen + 2 H+ <=> Oleoyl-CoA + 2 Ferricytochrome b5 + 2 H2O (R02222, EC 1.14.19.1). Catalysed by stearoyl-CoA desaturase (Delta-9 desaturase): EKG83_03485.
  Palmitoyl-CoA => Palmitoleoyl-CoA. Palmitoyl-CoA + 2 Ferrocytochrome b5 + Oxygen + 2 H+ <=> Palmitoleoyl-CoA + 2 Ferricytochrome b5 + 2 H2O (R12173, EC 1.14.19.1). Catalysed by stearoyl-CoA desaturase (Delta-9 desaturase): EKG83_03485.

Compounds on the reference map, across all species:
Palmitoyl-CoA; Arachidonate; Hexadecanoic acid; Stearoyl-CoA; Oleoyl-CoA; (9Z)-Octadecenoic acid; Oleoyl-[acyl-carrier protein]; Octadecanoic acid; Linoleate; Eicosanoyl-CoA; Linoleoyl-CoA; Arachidonyl-CoA; gamma-Linolenoyl-CoA; Dihomo-gamma-linolenate; 8,11,14-Eicosatrienoyl-CoA; Octadecanoyl-[acyl-carrier protein]; Hexadecanoyl-[acp]; Icosanoic acid; (6Z,9Z,12Z)-Octadecatrienoic acid; (9Z,12Z,15Z)-Octadecatrienoic acid; (5Z,8Z,11Z,14Z,17Z)-Icosapentaenoic acid; (4Z,7Z,10Z,13Z,16Z,19Z)-Docosahexaenoic acid; Docosanoic acid; Erucic acid; Tetracosanoic acid; (15Z)-Tetracosenoic acid; Linoleoyl-[acyl-carrier protein]; alpha-Linolenoyl-ACP; (9Z,12Z,15Z)-Octadecatrienoyl-CoA; (6Z,9Z,12Z,15Z)-Octadecatetraenoyl-CoA; (8Z,11Z,14Z,17Z)-Icosatetraenoyl-CoA; (5Z,8Z,11Z,14Z,17Z)-Icosapentaenoyl-CoA; (7Z,10Z,13Z,16Z,19Z)-Docosapentaenoyl-CoA; (9Z,12Z,15Z,18Z,21Z)-Tetracosapentaenoyl-CoA; (6Z,9Z,12Z,15Z,18Z,21Z)-Tetracosahexaenoyl-CoA; (4Z,7Z,10Z,13Z,16Z,19Z)-Docosahexaenoyl-CoA; (7Z,10Z,13Z,16Z)-Docosatetraenoyl-CoA; (9Z,12Z,15Z,18Z)-Tetracosatetraenoyl-CoA; (6Z,9Z,12Z,15Z,18Z)-Tetracosapentaenoyl-CoA; (4Z,7Z,10Z,13Z,16Z)-Docosapentaenoyl-CoA; (11Z,14Z,17Z)-Icosatrienoyl-CoA; (11Z,14Z)-Icosadienoyl-CoA; (7Z,10Z,13Z,16Z,19Z)-Docosapentaenoic acid; Icosatrienoic acid; Icosadienoic acid; Icosenoic acid; Adrenic acid; Docosanoyl-CoA; Tetracosanoyl-CoA; Icosenoyl-CoA; Docosenoyl-CoA; Tetracosenoyl-CoA; (13Z,16Z)-Docosadienoic acid; (13Z,16Z)-Docosadienoyl-CoA; Ximenoyl-CoA; Palmitoleoyl-CoA; Cerotoyl-CoA; Montanoyl-CoA; (6Z,9Z)-Octadecadienoyl-CoA; (8Z,11Z)-Icosadienoyl-CoA; (5Z,8Z,11Z)-Icosatrienoyl-CoA; (7Z,10Z,13Z)-Docosatrienoyl-CoA; Sapienoyl-CoA; cis-Vaccenoyl-CoA; Paullinoyl-CoA; (11Z,14Z,17Z,20Z,23Z)-Hexacosapentaenoyl-CoA; (13Z,16Z,19Z,22Z,25Z)-Octacosapentaenoyl-CoA; (8Z,11Z,14Z,17Z,20Z,23Z)-Hexacosahexaenoyl-CoA; (10Z,13Z,16Z,19Z,22Z,25Z)-Octacosahexaenoyl-CoA; (11Z,14Z,17Z,20Z)-Hexacosatetraenoyl-CoA; (13Z,16Z,19Z,22Z)-Octacosatetraenoyl-CoA; (8Z,11Z,14Z,17Z,20Z)-Hexacosapentaenoyl-CoA; (10Z,13Z,16Z,19Z,22Z)-Octacosapentaenoyl-CoA; (6Z,9Z)-Hexadecadienoyl-CoA

The pathway described above: Biosynthesis of unsaturated fatty acids - Saccharothrix syringae
KEGG pathway ssyi01040
Class: Metabolism > Lipid metabolism
